Methylglyoxal Metabolism in Pseudorhodobacter aquimaris KCTC 23043
Subsystem of EMBL GEMs Pseudorhodobacter aquimaris KCTC 23043, a genome-scale metabolic model of Pseudorhodobacter aquimaris KCTC 23043. It holds 5 reactions and 2 genes.
The model file names no subsystems; reactions are grouped by the subsystem or pathway that their identifiers have in BiGG, VMH, KEGG or MetaCyc, so a group may be only a fragment of its pathway.

- Dihydroxyacetone phosphate => Methylglyoxal + Phosphate in the cytosol. Methylglyoxal synthase (EC 4.2.3.3), spontaneous (no gene).
- H+ + Methylglyoxal + NADH => D-Lactaldehyde + NAD+ in the cytosol. D-Lactaldehyde:NAD+ 1-oxidoreductase (EC 1.1.1.79), no gene assigned.
- H+ + Methylglyoxal + NADPH => L-Lactaldehyde + NADP+ in the cytosol. L-Lactaldehyde:NADP+ 1-oxidoreductase (EC 1.2.1.49), no gene assigned.
- Reduced glutathione + Methylglyoxal => (R)-S-Lactoylglutathione in the cytosol. Lactoylglutathione lyase (EC 4.4.1.5), encoded by WP_050528328.1.
- H2O + (R)-S-Lactoylglutathione => Reduced glutathione + H+ + D-Lactate in the cytosol. Hydroxyacylglutathione hydrolase (EC 3.1.2.6), encoded by WP_050526733.1.